Organism: Cucumis sativus
Source: MapMan bin assignment (MapMan store resource 536)

Genes assigned to this bin (4):
csav3_5g040170, csav3_1g009810, csav3_1g009800, csav3_1g009820

MapMan bin: Lipid metabolism > lipid droplet-associated activities > dehydrogenase (STEROLEOSIN/SLO/HSD)
Identifier: 5.8.4
Parent bin: Lipid metabolism > lipid droplet-associated activities
